Phenylalanine metabolism in Clostridium colicanis 209318
Subsystem of AGORA2 Clostridium colicanis 209318, a genome-scale metabolic model of Clostridium colicanis 209318, version 2.01. It holds 10 reactions and 11 genes.

1. 3-deoxy-D-arabino-heptulosonate 7-phosphate synthetase (DDPA), EC 4.1.2.15
   D-Erythrose 4-phosphate + H2O + Phosphoenolpyruvate => 2-Dehydro-3-deoxy-D-arabino-heptonate 7-phosphate + phosphate  (cytosol)
   Genes: (HMPREF1092_RS09095 or HMPREF1092_RS09135) and unknown genes

2. 3-dehydroquinate synthase (DHQS), EC 4.2.3.4
   2-Dehydro-3-deoxy-D-arabino-heptonate 7-phosphate => 3-Dehydroquinate + phosphate  (cytosol)
   Genes: HMPREF1092_RS09130

3. 3-dehydroquinate dehydratase, irreversible (DHQTi), EC 4.2.1.10
   3-Dehydroquinate => 3-Dehydroshikimate + H2O  (cytosol)
   Genes: HMPREF1092_RS09100

4. shikimate dehydrogenase (SHK3Dr), EC 1.1.1.25
   3-Dehydroshikimate + H+ + NADPH <=> NADP+ + Shikimate  (cytosol)
   Genes: HMPREF1092_RS09110

5. shikimate kinase (SHKK), EC 2.7.1.71
   ATP + Shikimate => ADP + H+ + Shikimate 5-phosphate  (cytosol)
   Genes: HMPREF1092_RS09105

6. 3-phosphoshikimate 1-carboxyvinyltransferase (PSCVT), EC 2.5.1.19
   Phosphoenolpyruvate + Shikimate 5-phosphate <=> 5-O-(1-Carboxyvinyl)-3-phosphoshikimate + phosphate  (cytosol)
   Genes: HMPREF1092_RS09125

7. chorismate synthase (CHORS), EC 4.2.3.5
   5-O-(1-Carboxyvinyl)-3-phosphoshikimate => chorismate + phosphate  (cytosol)
   Genes: HMPREF1092_RS09120

8. L-arogenate:2-oxoglutarate aminotransferase (LARGNAT), EC 2.6.1.57
   L-Arogenate + Oxaloacetate <=> L-aspartate + Prephenate  (cytosol)
   Genes: HMPREF1092_RS00850

9. prephenate dehydratase (PPNDH), EC 4.2.1.51
   H+ + Prephenate => CO2 + H2O + keto-phenylpyruvate  (cytosol)
   Genes: HMPREF1092_RS09115

10. Phenylalanine Transaminase (PHETA1), EC 2.6.1.1, 2.6.1.42, 2.6.1.5, 2.6.1.57, 2.6.1.58, 2.6.1.9
   2-Oxoglutarate + L-phenylalanine <=> L-glutamate + keto-phenylpyruvate  (cytosol)
   Genes: HMPREF1092_RS00850 and (HMPREF1092_RS09325 or HMPREF1092_RS00850)